Lipoate biosynthesis in Mycobacterium ulcerans Agy99

Genome GCF_000013925.1 (Actinomycetota); 1 of 3 orthologous groups present.

- LipB, Lipoate-protein ligase B (COG0321; EC 2.3.1.181): MUL_RS07245 (WP_011739518.1, 241 aa)
Not found in this genome: LipA (COG0320), LplA (COG0095)
